Organism: Vreelandella aquamarina. Proteins placed by automatic annotation (unreviewed entries).

Other members. Genes: HMEPL2_07050 (A0A6F8X9E4)

Pathway: D-tagatose 6-phosphate degradation (carbohydrate metabolism) in Vreelandella aquamarina.
